A KEGG organism pathway
Organism: Halorhabdus utahensis (Prokaryotes > Archaea > Methanobacteriota > Halorhabdus)
The steps and any description are KEGG's general ones. This genome's genes are matched to them by orthology.
Only part of this genome's gene assignments is listed here.

[Genes]
  Huta_2461: arsenite/tail-anchored protein-transporting ATPase [K01551; EC 7.3.2.7, 7.3.-.-]
  ffs (Huta_R0001): signal recognition particle 4.5S RNA [K01983]
  Huta_2689: preprotein translocase subunit SecD [K03072]
  Huta_2688: preprotein translocase subunit SecF [K03074]
  Huta_2315: preprotein translocase subunit SecY [K03076]
  Huta_2505: signal recognition particle subunit SRP19 [K03105]
  Huta_1261: signal recognition particle subunit SRP54 [K03106; EC 3.6.5.4]
  Huta_1328: fused signal recognition particle receptor [K03110]
  Huta_0266: sec-independent protein translocase protein TatA [K03116]
  Huta_0894: protein transport protein SEC61 subunit gamma and related proteins [K07342]

The pathway described above: Protein export - Halorhabdus utahensis
KEGG pathway hut03060
Class: Genetic Information Processing > Folding, sorting and degradation
